Transport in Fusarium fujikuroi (part 1 of 2)
Subsystem of Fusarium_fujikuroi_gca_900096505.version_1-O--86.3471133838301 (zoey-rw/soil_microbe_GEMs), a genome-scale metabolic model of Fusarium fujikuroi. It holds 297 reactions and 2 genes.
The model file names no subsystems; reactions are grouped by the subsystem or pathway that their identifiers have in BiGG, VMH, KEGG or MetaCyc, so a group may be only a fragment of its pathway.

reaction | equation | compartment | EC | gene rule | PMID
UF00301_CM: sn-glycerol 3-phosphate:ubiquinone oxidoreductase (1.1.5.3) | sn-glycerol 3-phosphate(2-) [cytosol] + ubiquinone-6 [mitochondrion] → glycerone phosphate [cytosol] + ubiquinol-6 [mitochondrion] | several | 1.1.5.3 | SCV43241 | -
UF02968_TCX: glycerone phosphate(2-) transport | glycerone phosphate [cytosol] ⇌ glycerone phosphate [peroxisome] | several | - | - | -
UF01847_CE: ATP maintenance (3.6.1.5|3.6.3.6) | ATP(4-) [cytosol] + water [cytosol] → ADP(3-) [cytosol] + H+ [extracellular] + hydrogenphosphate [cytosol] | several | 3.6.1.5, 3.6.3.6, 3.6.3.17 | SCV43404 | -
UF03349_TCE: L-cysteate(1-) export | ATP(4-) [cytosol] + water [cytosol] + L-cysteate(1-) [extracellular] ⇌ ADP(3-) [cytosol] + H+ [cytosol] + L-cysteate(1-) [cytosol] + hydrogenphosphate [cytosol] | several | - | - | -
UF03457_TCE: hydrogenphosphate export | ATP(4-) [cytosol] + water [cytosol] + sphinganine(1+) [cytosol] ⇌ ADP(3-) [cytosol] + H+ [cytosol] + hydrogenphosphate [cytosol] + sphinganine(1+) [extracellular] | several | - | - | -
UF02410_CM: artificial | 0.026 cardiolipin 1 g (monounsaturated) [mitochondrion] + 0.0145 phosphatidate 1 g (monounsaturated) [cytosol] + 0.3946 Phosphocholine 1 g (monounsaturated) [cytosol] + 0.3372 phosphatidylethanolamine 1 g (monounsaturated) [cytosol] + 0.0425 phosphoserine 1 g (monounsaturated) [cytosol] + 0.1853 1-phosphatidyl-1D-myo-inositol 1 gram (monounsaturated) [cytosol] → phospholipid 1 g [cytosol] | several | - | - | -
UF02549_TCE: ash 1 g export | ash 1 g [extracellular] → ash 1 g [cytosol] | several | - | - | -
UF02912_TCM: butanoate transport | butyrate [cytosol] ⇌ butyrate [mitochondrion] | several | - | - | -
UF02956_TCN: hydrogencarbonate transport | hydrogencarbonate [nucleus] ⇌ hydrogencarbonate [cytosol] | several | - | - | -
UF02972_TCE: (9Z)-hexadecenoate export | (9Z)-hexadecenoate [cytosol] ⇌ (9Z)-hexadecenoate [extracellular] | several | - | - | -
UF02973_TCE: (9Z)-octadecenoate export | (9Z)-oleate [cytosol] ⇌ (9Z)-oleate [extracellular] | several | - | - | -
UF02977_TCE: dodecanoate export | dodecanoate [cytosol] ⇌ dodecanoate [extracellular] | several | - | - | -
UF02977_TCM: dodecanoate transport | dodecanoate [cytosol] ⇌ dodecanoate [mitochondrion] | several | - | - | -
UF02978_TCE: hexadecanoate export | palmitate [cytosol] ⇌ palmitate [extracellular] | several | - | - | -
UF02980_TCE: octadecanoate export | stearate [cytosol] ⇌ stearate [extracellular] | several | - | - | -
UF02981_TCE: linoleate export | (9Z,12Z)-linoleate [cytosol] ⇌ (9Z,12Z)-linoleate [extracellular] | several | - | - | -
UF02982_TCE: tetradecanoate export | tetradecanoate [cytosol] ⇌ tetradecanoate [extracellular] | several | - | - | -
UF02998_TCM: 5'-deoxyadenosine transport | 5'-deoxyadenosine [cytosol] ⇌ 5'-deoxyadenosine [mitochondrion] | several | - | - | -
UF03002_TCE: S-adenosyl-4-methylthio-2-oxobutanoate export | S-adenosyl-4-methylthio-2-oxobutanoate [cytosol] ⇌ S-adenosyl-4-methylthio-2-oxobutanoate [extracellular] | several | - | - | -
UF03007_TCE: Ergosterol export | ergosterol [extracellular] ⇌ ergosterol [cytosol] | several | - | - | -
UF03007_TCR: ergosterol transport | ergosterol [cytosol] ⇌ ergosterol [endoplasmic reticulum] | several | - | - | -
UF03011_TCE: zymosterol ester export | zymosterol ester [extracellular] ⇌ zymosterol ester [cytosol] | several | - | - | -
UF03017_TCE: siroheme export | siroheme(8-) [cytosol] ⇌ siroheme(8-) [extracellular] | several | - | - | -
UF03019_TCM: ferricytochrome c transport | ferricytochrome c [cytosol] ⇌ ferricytochrome c [mitochondrion] | several | - | - | -
UF03021_TCM: ferrocytochrome c transport | ferrocytochrome c [cytosol] ⇌ ferrocytochrome c [mitochondrion] | several | - | - | -
UF03022_TCE: D-threitol export | D-threitol [cytosol] ⇌ D-threitol [extracellular] | several | - | - | -
UF03023_TCE: L-threitol export | L-threitol [cytosol] ⇌ L-threitol [extracellular] | several | - | - | -
UF03024_TCE: Lycopene export | lycopene [cytosol] ⇌ lycopene [extracellular] | several | - | - | -
UF03028_TCE: octanoate export | octanoate [cytosol] ⇌ octanoate [extracellular] | several | - | - | -
UF03028_TCM: octanoate transport | octanoate [cytosol] ⇌ octanoate [mitochondrion] | several | - | - | -
UF03028_TCX: octanoate transport | octanoate [cytosol] ⇌ octanoate [peroxisome] | several | - | - | -
UF03030_TCM: dihydrofolate(2-) transport | dihydrofolate(2-) [cytosol] ⇌ dihydrofolate(2-) [mitochondrion] | several | - | - | -
UF03032_TCE: folate export | folate(2-) [cytosol] ⇌ folate(2-) [extracellular] | several | - | - | -
UF03032_TCM: folate transport | folate(2-) [cytosol] ⇌ folate(2-) [mitochondrion] | several | - | - | -
UF03033_TCE: tetrahydropteroyl di-L-glutamate export | tetrahydropteroyl di-L-glutamate [cytosol] ⇌ tetrahydropteroyl di-L-glutamate [extracellular] | several | - | - | -
UF03037_TCE: 2.5-furandimethanol export | 2,5-furandimethanol [cytosol] ⇌ 2,5-furandimethanol [extracellular] | several | - | - | -
UF03042_TCE: coniferol export | coniferol [cytosol] ⇌ coniferol [extracellular] | several | - | - | -
UF03044_TCE: guaiacol export | guaiacol [cytosol] ⇌ guaiacol [extracellular] | several | - | - | -
UF03048_TCE: 4-Vinylguaiacol export | 4-vinylguaiacol [cytosol] ⇌ 4-vinylguaiacol [extracellular] | several | - | - | -
UF03060_TCE: putrescine export | putrescine [cytosol] ⇌ putrescine [extracellular] | several | - | - | -
UF03062_TCM: acyl-CoA transport | acyl-CoA [cytosol] ⇌ acyl-CoA [mitochondrion] | several | - | - | -
UF03065_TCX: oxaloacetate(2-) transport | oxaloacetate(2-) [cytosol] ⇌ oxaloacetate(2-) [peroxisome] | several | - | - | -
UF03067_TCM: 1.2-diacyl-sn-glycerol transport | 1,2-diacyl-sn-glycerol [cytosol] ⇌ 1,2-diacyl-sn-glycerol [mitochondrion] | several | - | - | -
UF03102_TCM: 10-formyltetrahydrofolate(2-) transport | 10-formyltetrahydrofolate(2-) [mitochondrion] ⇌ 10-formyltetrahydrofolate(2-) [cytosol] | several | - | - | -
UF03104_TCE: meso-butane-2.3-diol export | meso-butane-2,3-diol [cytosol] ⇌ meso-butane-2,3-diol [extracellular] | several | - | - | -
UF03105_TCE: 2.3-dihydroxybenzoate export | 2,3-dihydroxybenzoate [extracellular] ⇌ 2,3-dihydroxybenzoate [cytosol] | several | - | - | -
UF03110_TCE: 2-Methylbutanal export | 2-Methylbutanal [cytosol] ⇌ 2-methylbutanal [extracellular] | several | - | - | -
UF03111_TCE: 2-methylbutan-1-ol export | 2-methylbutan-1-ol [cytosol] ⇌ 2-methylbutan-1-ol [extracellular] | several | - | - | -
UF03112_TCE: 2-methylpropanal export | 2-methylpropanal [cytosol] ⇌ 2-methylpropanal [extracellular] | several | - | - | -
UF03114_TCE: 2-Oxobutanoate export | 2-oxobutanoate [cytosol] ⇌ 2-oxobutanoate [extracellular] | several | - | - | -
UF03114_TCM: 2-Oxobutanoate transport | 2-oxobutanoate [cytosol] ⇌ 2-oxobutanoate [mitochondrion] | several | - | - | -
UF03117_TCE: 2-Phenylethanol export | 2-phenylethanol [cytosol] ⇌ 2-phenylethanol [extracellular] | several | - | - | -
UF03118_TCE: 3.4-dihydroxybenzoate export | 3,4-dihydroxybenzoate [extracellular] ⇌ 3,4-dihydroxybenzoate [cytosol] | several | - | - | -
UF03118_TCM: 3.4-dihydroxybenzoate transport | 3,4-dihydroxybenzoate [cytosol] ⇌ 3,4-dihydroxybenzoate [mitochondrion] | several | - | - | -
UF03124_TCE: (3R)-3-hydroxy-D-aspartate(1-) export | (3R)-3-hydroxy-D-aspartate(1-) [extracellular] + H+ [extracellular] ⇌ (3R)-3-hydroxy-D-aspartate(1-) [cytosol] + H+ [cytosol] | several | - | - | -
UF03127_TCE: 3-Methylbutanal export | 3-methylbutanal [cytosol] ⇌ 3-methylbutanal [extracellular] | several | - | - | -
UF03128_TCE: 3-Methylbutanoate export | 3-methylbutanoate [cytosol] + H+ [cytosol] ⇌ 3-methylbutanoate [extracellular] + H+ [extracellular] | several | - | - | -
UF03131_TCE: (S)-3-methyl-2-oxopentanoate export | (S)-3-methyl-2-oxopentanoate [extracellular] ⇌ (S)-3-methyl-2-oxopentanoate [cytosol] | several | - | - | -
UF03132_TCE: 3-methylthiopropanal export | 3-methylthiopropanal [cytosol] ⇌ 3-methylthiopropanal [extracellular] | several | - | - | -
UF03133_TCE: 3-(methylthio)propionate export | H+ [cytosol] + 3-(methylthio)propionate [cytosol] ⇌ H+ [extracellular] + 3-(methylthio)propionate [extracellular] | several | - | - | -
UF03136_TCE: 4-ammoniobutanal export | 4-ammoniobutanal [cytosol] ⇌ 4-ammoniobutanal [extracellular] | several | - | - | -
UF03136_TCM: 4-ammoniobutanal transport | 4-ammoniobutanal [cytosol] ⇌ 4-ammoniobutanal [mitochondrion] | several | - | - | -
UF03139_TCE: 4-ethylphenol export | 4-ethylphenol [extracellular] ⇌ 4-ethylphenol [cytosol] | several | - | - | -
UF03145_TCM: 4-Methyl-2-oxopentanoate transport | 4-methyl-2-oxopentanoate [cytosol] ⇌ 4-methyl-2-oxopentanoate [mitochondrion] | several | - | - | -
UF03147_TCE: 5aop_e export | 5-amino-4-oxopentanoate [cytosol] ⇌ 5-amino-4-oxopentanoate [extracellular] | several | - | - | -
UF03148_TCE: 8-amino-7-oxononanoic acid zwitterion export | 8-amino-7-oxononanoic acid zwitterion [extracellular] + H+ [extracellular] ⇌ 8-amino-7-oxononanoic acid zwitterion [cytosol] + H+ [cytosol] | several | - | - | -
UF03150_TCE: L-arabinitol export | L-arabinitol [extracellular] ⇌ L-arabinitol [cytosol] | several | - | - | -
UF03151_TCE: 4-aminobutanoate export | 4-aminobutanoate [extracellular] + H+ [extracellular] ⇌ 4-aminobutanoate [cytosol] + H+ [cytosol] | several | - | - | -
UF03137_TCM: 4-aminobutanoate transport | 4-aminobutanoate [cytosol] ⇌ 4-aminobutanoate [mitochondrion] | several | - | - | -
UF03153_TCE: Acetoacetate export | acetoacetate [cytosol] ⇌ acetoacetate [extracellular] | several | - | - | -
UF03153_TCM: Acetoacetate transport | acetoacetate [cytosol] ⇌ acetoacetate [mitochondrion] | several | - | - | -
UF03155_TCM: Acetaldehyde transport | acetaldehyde [mitochondrion] ⇌ acetaldehyde [cytosol] | several | - | - | -
UF03155_TCE: Acetaldehyde export | acetaldehyde [cytosol] ⇌ acetaldehyde [extracellular] | several | - | - | -
UF03156_TCE: ethyl acetate export | ethyl acetate [cytosol] ⇌ ethyl acetate [extracellular] | several | - | - | -
UF03158_TCE: N-Acetyl-D-glucosamine export | N-acetyl-D-glucosamine [extracellular] ⇌ N-acetyl-D-glucosamine [cytosol] | several | - | - | -
UF03159_TCM: holo-[acp] transport | holo-[acp] [mitochondrion] ⇌ holo-[acp] [cytosol] | several | - | - | -
UF03160_TCE: Acetate export | acetate [cytosol] ⇌ acetate [extracellular] | several | - | - | -
UF03161_TCE: (R)-Acetoin export | (R)-acetoin [cytosol] ⇌ (R)-acetoin [extracellular] | several | - | - | -
UF03164_TCE: Adenine export | adenine [extracellular] + H+ [extracellular] ⇌ adenine [cytosol] + H+ [cytosol] | several | - | - | -
UF03165_TCE: Adenosine export | adenosine [extracellular] + H+ [extracellular] ⇌ adenosine [cytosol] + H+ [cytosol] | several | - | - | -
UF03168_TCE: D-Galactosyl-(1->3)-1D-myo-inositol export | alpha-D-galactosyl-(1->3)-1D-myo-inositol [cytosol] ⇌ alpha-D-galactosyl-(1->3)-1D-myo-inositol [extracellular] | several | - | - | -
UF03170_TCM: S-adenosyl-L-homocysteine zwitterion transport | S-adenosyl-L-homocysteine zwitterion [cytosol] ⇌ S-adenosyl-L-homocysteine zwitterion [mitochondrion] | several | - | - | -
UF03173_TCE: 2-oxoglutarate(2-) export | 2-oxoglutarate [extracellular] + H+ [extracellular] ⇌ 2-oxoglutarate [cytosol] + H+ [cytosol] | several | - | - | -
UF03172_TCM: 2-oxoglutarate(2-)/(S)-malate(2-) transport | 2-oxoglutarate [cytosol] + (S)-malate [mitochondrion] ⇌ 2-oxoglutarate [mitochondrion] + (S)-malate [cytosol] | several | - | - | -
UF03220_TCM: (S)-malate(2-)/citrate(3-) transport | citrate(3-) [cytosol] + (S)-malate [mitochondrion] ⇌ citrate(3-) [mitochondrion] + (S)-malate [cytosol] | several | - | - | -
UF03222_TCM: citrate/isocitric acid transport | citrate(3-) [cytosol] + isocitric acid [mitochondrion] ⇌ citrate(3-) [mitochondrion] + isocitric acid [cytosol] | several | - | - | -
UF02970_TCX: isocitric acid transport | isocitric acid [cytosol] ⇌ isocitric acid [peroxisome] | several | - | - | -
UF03222_TCX: citrate/isocitric acid transport | citrate(3-) [cytosol] + isocitric acid [peroxisome] ⇌ citrate(3-) [peroxisome] + isocitric acid [cytosol] | several | - | - | -
UF03334_TCE: isocitric acid export | H+ [extracellular] + isocitric acid [extracellular] ⇌ H+ [cytosol] + isocitric acid [cytosol] | several | - | - | -
UF03242_TCM: (S)-malate(2-) transport | (S)-malate [cytosol] + succinate(2-) [mitochondrion] ⇌ (S)-malate [mitochondrion] + succinate(2-) [cytosol] | several | - | - | -
UF03464_TCE: succinate(2-) export | 2 H+ [extracellular] + succinate(2-) [extracellular] ⇌ 2 H+ [cytosol] + succinate(2-) [cytosol] | several | - | - | -
UF03465_TCM: succinate(2-) transport | hydrogenphosphate [mitochondrion] + succinate(2-) [cytosol] → hydrogenphosphate [cytosol] + succinate(2-) [mitochondrion] | several | - | - | -
UF03466_TCM: succinate(2-) transport (1.3.99.1) | fumarate(2-) [mitochondrion] + succinate(2-) [cytosol] ⇌ fumarate(2-) [cytosol] + succinate(2-) [mitochondrion] | several | - | - | -
UF03278_TCE: fumarate(2-) export | fumarate(2-) [extracellular] + 2 H+ [extracellular] ⇌ fumarate(2-) [cytosol] + 2 H+ [cytosol] | several | - | - | -
UF03174_TCX: 2-oxoglutarate(2-) transport | 2-oxoglutarate [cytosol] ⇌ 2-oxoglutarate [peroxisome] | several | - | - | -
UF03175_TCE: L-alanine zwitterion export | L-alanine zwitterion [extracellular] + H+ [extracellular] ⇌ L-alanine zwitterion [cytosol] + H+ [cytosol] | several | - | - | -
UF03176_TCM: L-alanine zwitterion transport | L-alanine zwitterion [mitochondrion] → L-alanine zwitterion [cytosol] | several | - | - | -
UF03189_TCE: S-adenosyl-L-methionine zwitterion export | S-adenosyl-L-methionine zwitterion [extracellular] + H+ [extracellular] ⇌ S-adenosyl-L-methionine zwitterion [cytosol] + H+ [cytosol] | several | - | - | -
UF03190_TCM: S-adenosyl-L-methionine zwitterion transport | S-adenosyl-L-methionine zwitterion [cytosol] ⇌ S-adenosyl-L-methionine zwitterion [mitochondrion] | several | - | - | -
UF03193_TCE: L-Arabinose export | L-arabinose [extracellular] ⇌ L-arabinose [cytosol] | several | - | - | -
UF03195_TCE: L-argininium(1+) export | L-argininium [extracellular] + H+ [extracellular] ⇌ L-argininium [cytosol] + H+ [cytosol] | several | - | - | -
UF03196_TCE: L-asparagine zwitterion export | L-asparagine zwitterion [extracellular] + H+ [extracellular] ⇌ L-asparagine zwitterion [cytosol] + H+ [cytosol] | several | - | - | -
UF03199_TCE: L-aspartate(1-) export | L-aspartate [extracellular] + 2 H+ [extracellular] ⇌ L-aspartate [cytosol] + 2 H+ [cytosol] | several | - | - | -
UF03198_TCM: L-glutamate(1-) transport | L-aspartate [mitochondrion] + L-glutamate [cytosol] ⇌ L-aspartate [cytosol] + L-glutamate [mitochondrion] | several | - | - | -
UF03198_TCX: L-glutamate(1-) transport | L-aspartate [cytosol] + L-glutamate [peroxisome] ⇌ L-aspartate [peroxisome] + L-glutamate [cytosol] | several | - | - | -
UF03291_TCE: L-glutamate(1-) export | L-glutamate [extracellular] + 2 H+ [extracellular] ⇌ L-glutamate [cytosol] + 2 H+ [cytosol] | several | - | - | -
UF03292_TCM: L-glutamate(1-) transport | L-glutamate [cytosol] ⇌ L-glutamate [mitochondrion] | several | - | - | -
UF03200_TCX: transport | AMP(2-) [peroxisome] + ATP(4-) [cytosol] ⇌ AMP(2-) [cytosol] + ATP(4-) [peroxisome] | several | - | - | -
UF03514_TCE: AMP(2-) export | AMP(2-) [cytosol] → AMP(2-) [extracellular] | several | - | - | -
UF03201_TCE: beta-alanine zwitterion export | beta-alanine zwitterion [extracellular] + H+ [extracellular] ⇌ beta-alanine zwitterion [cytosol] + H+ [cytosol] | several | - | - | -
UF03202_TCE: betaine aldehyde export | betaine aldehyde [extracellular] ⇌ betaine aldehyde [cytosol] | several | - | - | -
UF03203_TCE: Galactosylglycerol export | 3-beta-D-galactosyl-sn-glycerol [cytosol] ⇌ 3-beta-D-galactosyl-sn-glycerol [extracellular] | several | - | - | -
UF03204_TCE: (R.R)-butane-2.3-diol export | (R,R)-butane-2,3-diol [cytosol] ⇌ (R,R)-butane-2,3-diol [extracellular] | several | - | - | -
UF03205_TCE: biotin export | biotinate [extracellular] + H+ [extracellular] ⇌ biotinate [cytosol] + H+ [cytosol] | several | - | - | -
UF03206_TCE: butyrate export | butyrate [cytosol] + H+ [cytosol] ⇌ butyrate [extracellular] + H+ [extracellular] | several | - | - | -
UF03210_TCE: catechol export | Catechol [extracellular] ⇌ Catechol [cytosol] | several | - | - | -
UF03212_TCE: chitin export | Chitin monomer [extracellular] ⇌ Chitin monomer [cytosol] | several | - | - | -
UF03214_TCE: Cholesterol ester export | cholesterol ester [cytosol] ⇌ cholesterol ester [extracellular] | several | - | - | -
UF03215_TCE: Cholesterol export | cholesterol [cytosol] ⇌ cholesterol [extracellular] | several | - | - | -
UF03216_TCE: choline export | choline [extracellular] ⇌ choline [cytosol] | several | - | - | -
UF03219_TCE: citrate(3-) export | citrate(3-) [extracellular] + H+ [extracellular] ⇌ citrate(3-) [cytosol] + H+ [cytosol] | several | - | - | -
UF03223_TCE: CMP(2-) export | CMP(2-) [extracellular] + H+ [extracellular] ⇌ CMP(2-) [cytosol] + H+ [cytosol] | several | - | - | -
UF03227_TCE: carbon dioxide export | carbon dioxide [extracellular] ⇌ carbon dioxide [cytosol] | several | - | - | -
UF03227_TCM: carbon dioxide transport | carbon dioxide [cytosol] ⇌ carbon dioxide [mitochondrion] | several | - | - | -
UF03227_TCN: carbon dioxide transport | carbon dioxide [nucleus] ⇌ carbon dioxide [cytosol] | several | - | - | -
UF03227_TCX: carbon dioxide transport | carbon dioxide [cytosol] ⇌ carbon dioxide [peroxisome] | several | - | - | -
UF03228_TCR: coenzyme A(4-) transport | coenzyme A(4-) [cytosol] ⇌ coenzyme A(4-) [endoplasmic reticulum] | several | - | - | -
UF03228_TCX: coenzyme A(4-) transport | coenzyme A(4-) [cytosol] ⇌ coenzyme A(4-) [peroxisome] | several | - | - | -
UF03231_TCE: cytosine export | cytosine [extracellular] + H+ [extracellular] ⇌ cytosine [cytosol] + H+ [cytosol] | several | - | - | -
UF03233_TCE: L-cysteine zwitterion export | L-cysteine zwitterion [extracellular] + H+ [extracellular] ⇌ L-cysteine zwitterion [cytosol] + H+ [cytosol] | several | - | - | -
UF03235_TCE: Cytidine export | cytidine [extracellular] + H+ [extracellular] ⇌ cytidine [cytosol] + H+ [cytosol] | several | - | - | -
UF03237_TCE: D-alanine zwitterion export | D-alanine zwitterion [extracellular] + H+ [extracellular] ⇌ D-alanine zwitterion [cytosol] + H+ [cytosol] | several | - | - | -
UF03238_TCE: 7.8-diaminononanoate cation export | 7,8-diaminononanoate cation [extracellular] + H+ [extracellular] ⇌ 7,8-diaminononanoate cation [cytosol] + H+ [cytosol] | several | - | - | -
UF03240_TCE: 2'-deoxyguanosine export | 2'-deoxyguanosine [extracellular] + H+ [extracellular] ⇌ 2'-deoxyguanosine [cytosol] + H+ [cytosol] | several | - | - | -
UF03241_TCE: Dihydroxyacetone export | dihydroxyacetone [cytosol] ⇌ dihydroxyacetone [extracellular] | several | - | - | -
UF03245_TCE: (R)-lactate export | H+ [extracellular] + (R)-lactate [extracellular] ⇌ H+ [cytosol] + (R)-lactate [cytosol] | several | - | - | -
UF02971_TCX: (R)-lactate transport | (R)-lactate [cytosol] ⇌ (R)-lactate [peroxisome] | several | - | - | -
UF03245_TCM: (R)-lactate transport | H+ [cytosol] + (R)-lactate [cytosol] ⇌ H+ [mitochondrion] + (R)-lactate [mitochondrion] | several | - | - | -
UF03248_TCE: N-dimethylethanolamine export | N,N-dimethylethanolamine [extracellular] ⇌ N,N-dimethylethanolamine [cytosol] | several | - | - | -
UF03249_TCE: N.N-dimethylglycine zwitterion export | N,N-dimethylglycine zwitterion [extracellular] ⇌ N,N-dimethylglycine zwitterion [cytosol] | several | - | - | -
UF03251_TCE: dTMP(2-) export | dTMP(2-) [cytosol] ⇌ dTMP(2-) [extracellular] | several | - | - | -
UF03252_TCE: dTTP(4-) export | dTTP(4-) [extracellular] ⇌ dTTP(4-) [cytosol] | several | - | - | -
UF03254_TCE: ent-Kaurene export | ent-kaurene [cytosol] ⇌ ent-kaurene [extracellular] | several | - | - | -
UF03255_TCE: Epimelibiose export | epimelibiose [cytosol] ⇌ epimelibiose [extracellular] | several | - | - | -
UF03257_TCE: D-erythrose export | D-erythrose [cytosol] ⇌ D-erythrose [extracellular] | several | - | - | -
UF03259_TCE: L-erythrulose export | L-erythrulose [cytosol] ⇌ L-erythrulose [extracellular] | several | - | - | -
UF03260_TCE: erythritol export | erythritol [cytosol] ⇌ erythritol [extracellular] | several | - | - | -